Lysine biosynthesis in Candidatus Nanopelagicus limnes

Genome GCF_002287885.2 (Actinomycetota); 9 of 12 orthologous groups present.

- MetL1, Aspartate kinase (COG0527; EC 2.7.2.4): B1s21122_RS00400 (WP_095681170.1, 423 aa)
- Asd, Aspartate-semialdehyde dehydrogenase (COG0136; EC 1.2.1.11): B1s21122_RS00405 (WP_095681169.1, 348 aa)
- DapA, 4-hydroxy-tetrahydrodipicolinate synthase (COG0329; EC 4.3.3.7): B1s21122_RS02105 (WP_095680869.1, 296 aa), B1s21122_RS02190 (WP_095680854.1, 300 aa)
- DapB, 4-hydroxy-tetrahydrodipicolinate reductase (COG0289; EC 1.17.1.8): B1s21122_RS02080 (WP_095680874.1, 247 aa)
- DapD, Tetrahydrodipicolinate N-succinyltransferase (COG2171; EC 2.3.1.117): B1s21122_RS05235 (WP_095680300.1, 310 aa)
- DapF, Diaminopimelate epimerase (COG0253; EC 5.1.1.7): B1s21122_RS02175 (WP_095680857.1, 264 aa)
- LysA, Diaminopimelate decarboxylase (COG0019; EC 4.1.1.20): B1s21122_RS01315 (WP_095681008.1, 455 aa)
- ARO8, 2-aminoadipate aminotransferase (COG1167; EC 2.6.1.39): B1s21122_RS06295 (WP_095680118.1, 427 aa)
- Saccharopine reductase, EC 1.5.1.10 (COG1748): B1s21122_RS00820 (WP_095681093.1, 408 aa)
Not found in this genome: AbgB (COG1473), LysX (COG0189), Lys2b (COG3320)
